Organism: Mus musculus (translated from human by orthology)
Evidence: text mining, prediction, high-throughput screens or automatic expansion of pathway diagrams; not curated as such by hand

Text-mined or predicted regulation:
E2f4 (Transcription factor E2F4) regulates transcription of [this gene product] [ENCODE-proximal, HTRIdb, PAZAR, DoRothEA confidence D; PMID 17531812]
Transcription factors without a cited paper, each regulates transcription of [this gene product]: Cdx2, Cebpb, Cebpg, Eomes, Foxa2, Gata6, Gtf2b, Nanog, Pou4f2, Runx2, Satb1, Smad4 [ReMap, DoRothEA confidence D]; Cebpa, Ctcf, Esr1, Ets1, Fos, Foxa1, Gata2, Gata3, Hnf4a, Prdm14, Stat1, Tal1, Tfap2c, Vdr [PAZAR, DoRothEA confidence D]; Onecut1, Otx2 [JASPAR, ReMap, DoRothEA confidence C]; Sox2 [PAZAR, ReMap, DoRothEA confidence B]

Target: Diaph3
Identifier: Q9Z207
Protein name: Protein diaphanous homolog 3